L-threonine biosynthesis in Cycloclasticus zancles 78-ME

Class: Amino-acid biosynthesis. Proteins placed by automatic annotation (unreviewed entries).

Sub-pathway: L-threonine from L-aspartate
Step 1 of 5: aspartate kinase (EC 2.7.2.4). Genes: lysC2 (CYCME_1718, S5T8E2)
  L-aspartate + ATP = 4-phospho-L-aspartate + ADP [RHEA:23776]
Step 2 of 5: aspartate-semialdehyde dehydrogenase (EC 1.2.1.11). Genes: asd (CYCME_1072, S5TWN5)
  L-aspartate 4-semialdehyde + phosphate + NADP(+) = 4-phospho-L-aspartate + NADPH + H(+) [RHEA:24284]
Step 3 of 5: homoserine dehydrogenase (EC 1.1.1.3). Genes: thrA (CYCME_1556, S5T7X2)
  L-homoserine + NAD(+) = L-aspartate 4-semialdehyde + NADH + H(+) [RHEA:15757]
Step 4 of 5: homoserine kinase (EC 2.7.1.39). Genes: thrB (CYCME_2495, S5U007)
  L-homoserine + ATP = O-phospho-L-homoserine + ADP + H(+) [RHEA:13985]
Step 5 of 5: threonine synthase (EC 4.2.3.1). Genes: thrC (CYCME_1555, S5TXJ7)
  O-phospho-L-homoserine + H2O = L-threonine + phosphate [RHEA:10840]
